Pathway: Biotin metabolism - Desulfoluna limicola
KEGG pathway dek00780
Organism: Desulfoluna limicola (Prokaryotes > Bacteria > Thermodesulfobacteriota > Desulfoluna)
Genes are placed on KEGG's reference pathway by orthology. The organism may not use every step.
Class: Metabolism > Metabolism of cofactors and vitamins

[Biotin biosynthesis, pimeloyl-ACP/CoA => biotin (module M00123, complete in this genome)]
1) Pimeloyl-[acyl-carrier protein] => 8-Amino-7-oxononanoate. Pimeloyl-[acyl-carrier protein] + L-Alanine <=> 8-Amino-7-oxononanoate + Acyl-carrier protein + CO2 (R10124, EC 2.3.1.47). Catalysed by 8-amino-7-oxononanoate synthase: DSLASN_29440.
2) New starting compound: Pimeloyl-CoA => 8-Amino-7-oxononanoate. Pimeloyl-CoA + L-Alanine <=> 8-Amino-7-oxononanoate + CoA + CO2 (R03210, EC 2.3.1.47). Catalysed by 8-amino-7-oxononanoate synthase: DSLASN_29440.
3) 8-Amino-7-oxononanoate => 7,8-Diaminononanoate. S-Adenosyl-L-methionine + 8-Amino-7-oxononanoate <=> S-Adenosyl-4-methylthio-2-oxobutanoate + 7,8-Diaminononanoate (R03231, EC 2.6.1.62). Catalysed by adenosylmethionine---8-amino-7-oxononanoate aminotransferase: bioA (DSLASN_16420).
4) 7,8-Diaminononanoate => Dethiobiotin. ATP + 7,8-Diaminononanoate + CO2 <=> ADP + Orthophosphate + Dethiobiotin (R03182, EC 6.3.3.3). Catalysed by dethiobiotin synthetase: bioD (DSLASN_29520).
5) Dethiobiotin => Biotin. Dethiobiotin + Sulfur donor + 2 S-Adenosyl-L-methionine + 2 e- + 2 H+ <=> Biotin + 2 L-Methionine + 2 5'-Deoxyadenosine (R01078, EC 2.8.1.6). Catalysed by biotin synthase: bioB (DSLASN_29500), hydE (DSLASN_44770).

[Pimeloyl-ACP biosynthesis, BioC-BioH pathway, malonyl-ACP => pimeloyl-ACP (module M00572, partly present)]
1) Malonyl-[acyl-carrier protein] => Malonyl-[acp] methyl ester. Reaction R09543. No gene is listed for this step.
2) Malonyl-[acp] methyl ester => 3-Ketoglutaryl-[acp] methyl ester. Malonyl-[acp] methyl ester + Malonyl-[acyl-carrier protein] <=> 3-Ketoglutaryl-[acp] methyl ester + CO2 + Acyl-carrier protein (R10115, EC 2.3.1.179). Catalysed by 3-oxoacyl-[acyl-carrier-protein] synthase II: DSLASN_29460.
3) 3-Ketoglutaryl-[acp] methyl ester => 3-Hydroxyglutaryl-[acp] methyl ester. 3-Ketoglutaryl-[acp] methyl ester + NADPH + H+ <=> 3-Hydroxyglutaryl-[acp] methyl ester + NADP+ (R10116, EC 1.1.1.100). Catalysed by 3-oxoacyl-[acyl-carrier protein] reductase: DSLASN_29480, fabG_1 (DSLASN_33450), DSLASN_36490.
4) 3-Hydroxyglutaryl-[acp] methyl ester => Enoylglutaryl-[acp] methyl ester. 3-Hydroxyglutaryl-[acp] methyl ester <=> Enoylglutaryl-[acp] methyl ester + H2O (R10117, EC 4.2.1.59). Catalysed by 3-hydroxyacyl-[acyl-carrier-protein] dehydratase: DSLASN_29490.
5) Enoylglutaryl-[acp] methyl ester => Glutaryl-[acp] methyl ester. Enoylglutaryl-[acp] methyl ester + NADPH + H+ <=> Glutaryl-[acp] methyl ester + NADP+ (R10118, EC 1.3.1.10). Catalysed by enoyl-[acyl-carrier protein] reductase I: fabI (DSLASN_33590), DSLASN_33600.
6) Glutaryl-[acp] methyl ester => 3-Ketopimeloyl-[acp] methyl ester. Glutaryl-[acp] methyl ester + Malonyl-[acyl-carrier protein] <=> 3-Ketopimeloyl-[acp] methyl ester + CO2 + Acyl-carrier protein (R10119, EC 2.3.1.179). Catalysed by 3-oxoacyl-[acyl-carrier-protein] synthase II: DSLASN_29460.
7) 3-Ketopimeloyl-[acp] methyl ester => 3-Hydroxypimeloyl-[acp] methyl ester. 3-Ketopimeloyl-[acp] methyl ester + NADPH + H+ <=> 3-Hydroxypimeloyl-[acp] methyl ester + NADP+ (R10120, EC 1.1.1.100). Catalysed by 3-oxoacyl-[acyl-carrier protein] reductase: DSLASN_29480, fabG_1, DSLASN_36490.
8) 3-Hydroxypimeloyl-[acp] methyl ester => Enoylpimeloyl-[acp] methyl ester. 3-Hydroxypimeloyl-[acp] methyl ester <=> Enoylpimeloyl-[acp] methyl ester + H2O (R10121, EC 4.2.1.59). Catalysed by 3-hydroxyacyl-[acyl-carrier-protein] dehydratase: DSLASN_29490.
9) Enoylpimeloyl-[acp] methyl ester => Pimeloyl-[acyl-carrier protein] methyl ester. Enoylpimeloyl-[acp] methyl ester + NADPH + H+ <=> Pimeloyl-[acyl-carrier protein] methyl ester + NADP+ (R10122, EC 1.3.1.10). Catalysed by enoyl-[acyl-carrier protein] reductase I: fabI, DSLASN_33600.
10) Pimeloyl-[acyl-carrier protein] methyl ester => Pimeloyl-[acyl-carrier protein]. Reaction R09725. No gene is listed for this step.

[Further reactions]
- 8-Amino-7-(carboxyamino)nonanoate => Dethiobiotin. 8-Amino-7-(carboxyamino)nonanoate + ATP <=> Dethiobiotin + ADP + Orthophosphate (R12934, EC 6.3.3.3). Catalysed by dethiobiotin synthetase: bioD.
- Biotin => Biotinyl-5'-AMP. ATP + Biotin <=> Diphosphate + Biotinyl-5'-AMP (R01074, EC 6.3.4.15). Catalysed by BirA family transcriptional regulator, biotin operon repressor / biotin---[acetyl-CoA-carboxylase] ligase: DSLASN_30120, birA (DSLASN_37050).
- Biotinyl-5'-AMP => Holo-[carboxylase]. Biotinyl-5'-AMP + Apo-[carboxylase] <=> AMP + Holo-[carboxylase] (R05145, EC 6.3.4.15). Catalysed by BirA family transcriptional regulator, biotin operon repressor / biotin---[acetyl-CoA-carboxylase] ligase: DSLASN_30120, birA.

[Modules complete in this genome]
- Biotin biosynthesis, pimeloyl-ACP/CoA => biotin (M00123)
